EMBL GEMs Streptacidiphilus albus JL83: Pentose phosphate pathway
Organism: Streptacidiphilus albus JL83
11 reactions and 14 genes.
The model file names no subsystems; reactions are grouped by the subsystem or pathway that their identifiers have in BiGG, VMH, KEGG or MetaCyc, so a group may be only a fragment of its pathway.

1. Glucose 6-phosphate dehydrogenase (G6PDH2r), EC 1.1.1.49
   D-Glucose 6-phosphate + NADP+ <-> 6-phospho-D-glucono-1,5-lactone + H+ + NADPH  (cytosol)
   Genes: WP_034088024.1 or WP_034090378.1 or WP_034091794.1

2. 6-phosphogluconolactonase (PGL), EC 3.1.1.31
   6-phospho-D-glucono-1,5-lactone + H2O -> 6-Phospho-D-gluconate + H+  (cytosol)
   Genes: WP_034090376.1

3. 6-phosphogluconate dehydratase (EDD), EC 4.2.1.12
   6-Phospho-D-gluconate -> 2-Dehydro-3-deoxy-D-gluconate 6-phosphate + H2O  (cytosol)
   Genes: WP_034091942.1

4. 2-dehydro-3-deoxy-phosphogluconate aldolase (EDA), EC 4.1.2.55
   2-Dehydro-3-deoxy-D-gluconate 6-phosphate -> Glyceraldehyde 3-phosphate + Pyruvate  (cytosol)
   Genes: WP_081983434.1

5. Transaldolase (TALA), EC 2.2.1.2
   Glyceraldehyde 3-phosphate + Sedoheptulose 7-phosphate <-> D-Erythrose 4-phosphate + D-Fructose 6-phosphate  (cytosol)
   Genes: WP_034090379.1

6. Transketolase (TKT2), EC 2.2.1.1
   D-Erythrose 4-phosphate + D-Xylulose 5-phosphate <-> D-Fructose 6-phosphate + Glyceraldehyde 3-phosphate  (cytosol)
   Genes: WP_034090380.1 or (WP_034088415.1 and WP_042437199.1)

7. Transketolase (TKT1), EC 2.2.1.1
   Alpha-D-Ribose 5-phosphate + D-Xylulose 5-phosphate <-> Glyceraldehyde 3-phosphate + Sedoheptulose 7-phosphate  (cytosol)
   Genes: WP_034090380.1 or (WP_034088415.1 and WP_042437199.1)

8. Phosphogluconate dehydrogenase (GND), EC 1.1.1.44
   6-Phospho-D-gluconate + NADP+ -> CO2 + NADPH + D-Ribulose 5-phosphate  (cytosol)
   Genes: WP_034089367.1 or WP_034091795.1

9. Ribulose 5-phosphate 3-epimerase (RPE), EC 5.1.3.1
   D-Ribulose 5-phosphate <-> D-Xylulose 5-phosphate  (cytosol)
   Genes: WP_034087630.1

10. Ribose-5-phosphate isomerase (RPI), EC 5.3.1.6
   Alpha-D-Ribose 5-phosphate <-> D-Ribulose 5-phosphate  (cytosol)
   Genes: WP_034088236.1

11. Glucose 6 phosphate isomerase (G6PI), EC 5.3.1.9
   D-Glucose 6-phosphate <-> Beta D glucose 6 phosphate  (cytosol)

Genes: WP_081983434.1, WP_034091942.1, WP_034088024.1, WP_034090378.1, WP_034091794.1, WP_034089367.1, WP_034091795.1, WP_034090376.1, WP_034087630.1, WP_034088236.1, WP_034090379.1, WP_034090380.1, WP_034088415.1, WP_042437199.1